Organism: Homo sapiens
Evidence: text mining, prediction, high-throughput screens or automatic expansion of pathway diagrams; not curated as such by hand

Text-mined or predicted regulation:
1. Transcription factors without a cited paper, each regulates transcription of [this gene product]: BATF, SPI1 [ENCODE-proximal]; CEBPA, EGR1, ETS1, FOS, STAT1, TFAP2C [PAZAR, DoRothEA confidence D]; E2F1 [RegNetwork, TRED, DoRothEA confidence D]; NFYB, ZNF584, ZNF644 [ReMap, DoRothEA confidence D]

Target: CFAP263
Identifier: Q9H0I3
Protein name: Cilia- and flagella-associated protein 263